L-serine biosynthesis in Microbacterium hominis

Class: Amino-acid biosynthesis. Proteins placed by automatic annotation (unreviewed entries).

Sub-pathway: L-serine from 3-phospho-D-glycerate
Step 1 of 3: phosphoglycerate dehydrogenase (EC 1.1.1.95); 2-oxoglutarate reductase (EC 1.1.1.399). Genes: RM52_08510 (A0A0B4CTG2), HQM25_07480 (A0A7D4TQN5)
  (2R)-3-phosphoglycerate + NAD(+) = 3-phosphooxypyruvate + NADH + H(+) [RHEA:12641]
  (R)-2-hydroxyglutarate + NAD(+) = 2-oxoglutarate + NADH + H(+) [RHEA:49612]
Step 2 of 3: phosphoserine transaminase (EC 2.6.1.52). Genes: RM52_01340 (A0A0B4CFM3), HQM25_05270 (A0A7D4PLF8)
  O-phospho-L-serine + 2-oxoglutarate = 3-phosphooxypyruvate + L-glutamate [RHEA:14329]
  4-(phosphooxy)-L-threonine + 2-oxoglutarate = (R)-3-hydroxy-2-oxo-4-phosphooxybutanoate + L-glutamate [RHEA:16573]
Step 3 of 3: phosphoserine phosphatase (EC 3.1.3.3). Genes: RM52_10495 (A0A0B4CLS0), serB (HQM25_09530, A0A7D4Q174)
  O-phospho-L-serine + H2O = L-serine + phosphate [RHEA:21208]
  O-phospho-D-serine + H2O = D-serine + phosphate [RHEA:24873]
